D-ribose degradation in Parabacteroides distasonis ATCC 8503

Class: Carbohydrate metabolism. Proteins placed by automatic annotation (unreviewed entries).

Sub-pathway: D-ribose 5-phosphate from beta-D-ribopyranose
Step 2 of 2: ribokinase (EC 2.7.1.15). Genes: rbsK (BDI_1657, A6LCJ5)
  D-ribose + ATP = D-ribose 5-phosphate + ADP + H(+) [RHEA:13697]
